Organism: Acinetobacter tandoii DSM 14970 = CIP 107469. Proteins placed by automatic annotation (unreviewed entries).

Sub-pathway: L-tryptophan from chorismate
Step 1 of 5: anthranilate synthase (EC 4.1.3.27). Genes: trpE (I593_03453, R9AQA4)
  chorismate + L-glutamine = anthranilate + pyruvate + L-glutamate + H(+) [RHEA:21732]
Step 2 of 5: anthranilate phosphoribosyltransferase (EC 2.4.2.18). Genes: trpD (I593_01858, R9AXP5)
  N-(5-phospho-beta-D-ribosyl)anthranilate + diphosphate = 5-phospho-alpha-D-ribose 1-diphosphate + anthranilate [RHEA:11768]
Step 3 of 5: phosphoribosylanthranilate isomerase (EC 5.3.1.24). Genes: trpF (I593_03162, R9AS42)
  N-(5-phospho-beta-D-ribosyl)anthranilate = 1-(2-carboxyphenylamino)-1-deoxy-D-ribulose 5-phosphate [RHEA:21540]
Step 4 of 5: indole-3-glycerol-phosphate synthase (EC 4.1.1.48). Genes: trpC (I593_01859, R9AXJ8)
  1-(2-carboxyphenylamino)-1-deoxy-D-ribulose 5-phosphate + H(+) = (1S,2R)-1-C-(indol-3-yl)glycerol 3-phosphate + CO2 + H2O [RHEA:23476]
Step 5 of 5: tryptophan synthase (EC 4.2.1.20). Genes: trpB (I593_03161, R9ASA7), trpB (I593_02373, R9AWV4), trpA (I593_03154, R9AY68), trpA (I593_02374, R9B285), trpB (I593_01179, R9B3T5)
  (1S,2R)-1-C-(indol-3-yl)glycerol 3-phosphate + L-serine = D-glyceraldehyde 3-phosphate + L-tryptophan + H2O [RHEA:10532]

Pathway: L-tryptophan biosynthesis (amino-acid biosynthesis) in Acinetobacter tandoii DSM 14970 = CIP 107469.
